Betaine biosynthesis via choline pathway in Massarina eburnea CBS 473.64

Class: Amine and polyamine biosynthesis. Proteins placed by automatic annotation (unreviewed entries).

Sub-pathway: betaine aldehyde from choline (monooxygenase route)
Step 1 of 1: choline monooxygenase (EC 1.14.15.7). Genes: P280DRAFT_508176 (A0A6A6S011), P280DRAFT_415921 (A0A6A6SHR8)
  choline + 2 reduced [2Fe-2S]-[ferredoxin] + O2 + 2 H(+) = betaine aldehyde hydrate + 2 oxidized [2Fe-2S]-[ferredoxin] + H2O [RHEA:17769]
